# Vitamin B6 metabolism - Chionomys nivalis (European snow vole)
KEGG pathway cnl00750
Organism: Chionomys nivalis (European snow vole) (Eukaryotes > Animals > Mammals > Rodents)
The steps and any description are KEGG's general ones. This genome's genes are matched to them by orthology.
Only part of this genome's gene assignments is listed here.
Class: Metabolism > Metabolism of cofactors and vitamins

Reactions:
  2-Oxo-3-hydroxy-4-phosphobutanoate <=> O-Phospho-4-hydroxy-L-threonine. O-Phospho-4-hydroxy-L-threonine + 2-Oxoglutarate <=> 2-Oxo-3-hydroxy-4-phosphobutanoate + L-Glutamate (R05085, EC 2.6.1.52). Catalysed by phosphoserine aminotransferase: Psat1 (130880462).
  Pyridoxine phosphate => Pyridoxal phosphate. Pyridoxine phosphate + Oxygen <=> Hydrogen peroxide + Pyridoxal phosphate (R00278, EC 1.4.3.5). Catalysed by pyridoxamine 5'-phosphate oxidase: Pnpo (130877680).
  Pyridoxal => Pyridoxal phosphate. ATP + Pyridoxal <=> ADP + Pyridoxal phosphate (R00174, EC 2.7.1.35). Catalysed by pyridoxine kinase: Pdxk (130862405).
  Pyridoxal phosphate => Pyridoxal. Pyridoxal phosphate + H2O <=> Pyridoxal + Orthophosphate (R00173, EC 3.1.3.74). Catalysed by pyridoxal phosphatase: 130866564, Pdxp (130889183); pyridoxal phosphate phosphatase PHOSPHO2: Phospho2 (130864289).
  Pyridoxine <=> Pyridoxal. Pyridoxine + Oxygen <=> Pyridoxal + Hydrogen peroxide (R01711, EC 1.4.3.5). Catalysed by pyridoxamine 5'-phosphate oxidase: Pnpo.
  Pyridoxine => Pyridoxine phosphate. ATP + Pyridoxine <=> ADP + Pyridoxine phosphate (R01909, EC 2.7.1.35). Catalysed by pyridoxine kinase: Pdxk.
  Pyridoxine phosphate => Pyridoxine. Pyridoxine + Orthophosphate <=> Pyridoxine phosphate + H2O (R01911, EC 3.1.3.74). Catalysed by pyridoxal phosphatase: 130866564, Pdxp; pyridoxal phosphate phosphatase PHOSPHO2: Phospho2.
  Pyridoxamine phosphate => Pyridoxal phosphate. Pyridoxamine phosphate + H2O + Oxygen <=> Pyridoxal phosphate + Ammonia + Hydrogen peroxide (R00277, EC 1.4.3.5). Catalysed by pyridoxamine 5'-phosphate oxidase: Pnpo.
  Pyridoxamine <=> Pyridoxal. Pyridoxamine + H2O + Oxygen <=> Pyridoxal + Ammonia + Hydrogen peroxide (R01710, EC 1.4.3.5). Catalysed by pyridoxamine 5'-phosphate oxidase: Pnpo.
  Pyridoxamine => Pyridoxamine phosphate. ATP + Pyridoxamine <=> ADP + Pyridoxamine phosphate (R02493, EC 2.7.1.35). Catalysed by pyridoxine kinase: Pdxk.
  Pyridoxamine phosphate => Pyridoxamine. Pyridoxamine + Orthophosphate <=> Pyridoxamine phosphate + H2O (R02494, EC 3.1.3.74). Catalysed by pyridoxal phosphatase: 130866564, Pdxp; pyridoxal phosphate phosphatase PHOSPHO2: Phospho2.
